1-deoxy-D-xylulose 5-phosphate biosynthesis in Paenibacillus stellifer

Class: Metabolic intermediate biosynthesis. Proteins placed by automatic annotation (unreviewed entries).

Sub-pathway: 1-deoxy-D-xylulose 5-phosphate from D-glyceraldehyde 3-phosphate and pyruvate
Step 1 of 1: 1-deoxy-D-xylulose-5-phosphate synthase (EC 2.2.1.7). Genes: dxs (PSTEL_18215, A0A089LX93)
  D-glyceraldehyde 3-phosphate + pyruvate + H(+) = 1-deoxy-D-xylulose 5-phosphate + CO2 [RHEA:12605]
